One subsystem of AGORA2 Catabacter hongkongensis HKU16, a genome-scale metabolic model of Catabacter hongkongensis HKU16, version 2.01: 11 reactions and 7 genes.

1. Amylomaltase (maltotriose), EC 2.4.1.25
   Maltose + maltotriose => D-glucose + Maltotetraose  (cytosol)
   Genes: CHK_RS01280
   MetaNetX MNXR94163

2. beta-glucosidase (methyl-alpha-D-glucoside), EC 3.2.1.21
   H2O + alpha-Methyl-D-glucoside <=> D-glucose + methanol  (cytosol)
   Genes: CHK_RS10560
   MetaNetX MNXR94312

3. beta-glucosidase, EC 3.2.1.21
   H2O + beta-Methylglucoside <=> D-glucose + methanol  (cytosol)
   Genes: CHK_RS10560
   MetaNetX MNXR94313

4. Amylomaltase (maltotetraose), EC 2.4.1.25
   Maltose + Maltotetraose => D-glucose + maltopentaose  (cytosol)
   Genes: CHK_RS01280
   MetaNetX MNXR94164

5. Amylomaltase (maltopentaose), EC 2.4.1.25
   Maltose + maltopentaose => D-glucose + Maltohexaose  (cytosol)
   Genes: CHK_RS01280
   MetaNetX MNXR94165

6. Amylomaltase (maltohexaose), EC 2.4.1.25
   Maltose + Maltohexaose => D-glucose + maltoheptaose  (cytosol)
   Genes: CHK_RS01280
   MetaNetX MNXR94166

7. 1,4-beta-D-Glucan glucohydrolase, EC 3.2.1.21
   cellobiose + H2O => 2 D-glucose  (cytosol)
   Genes: CHK_RS10560
   MetaNetX MNXR6106

8. beta-fructofuranosidase, EC 3.2.1.26
   H2O + Sucrose 6-phosphate => D-Fructose + D-Glucose 6-phosphate  (cytosol)
   Genes: CHK_RS11060
   MetaNetX MNXR82862

9. glycogen synthase (ADPGlc), EC 2.4.1.21
   ADP alpha-D-glucoside(2-) => ADP + Glycogen + H+  (cytosol)
   Genes: CHK_RS01250
   MetaNetX MNXR80378

10. glycogen phosphorylase
   Glycogen + phosphate => D-Glucose 1-phosphate  (cytosol)
   Genes: CHK_RS01240
   MetaNetX MNXR93939

11. maltose O-acetyltransferase, EC 2.3.1.79
   Acetyl-CoA + Maltose <=> Acetyl-maltose + CoA  (cytosol)
   Genes: CHK_RS07675 or CHK_RS04910
   MetaNetX MNXR3392

Subsystem: Starch and sucrose metabolism